Target: IMMT
Organism: Homo sapiens
Evidence: text mining, prediction, high-throughput screens or automatic expansion of pathway diagrams; not curated as such by hand
Identifier: Q16891
Protein name: MICOS complex subunit MIC60

Text-mined or predicted regulation:
- HIF1A (Hypoxia-inducible factor 1-alpha) regulates transcription of IMMT [PAZAR, DoRothEA confidence D; PMID 21447827]
- Transcription factors without a cited paper, each regulates transcription of IMMT: CEBPA, CTCF, E2F1, E2F4, ESR1, ETS1, FOS, HNF4A, MITF, PRDM14, SOX2, STAT1 [PAZAR, DoRothEA confidence D]; IRF2, NFYB, NR2C2, TGIF2 [ReMap, DoRothEA confidence D]; TAL1 [ENCODE-proximal]